Cell cycle organisation > DNA replication > elongation
Phyllostachys edulis, MapMan bin assignment (PLAZA 5.0)

Identifier: 13.2.3
Parent bin: Cell cycle organisation > DNA replication
Child terms with annotated genes: Cell cycle organisation > DNA replication > elongation > DNA polymerase alpha complex (9); Cell cycle organisation > DNA replication > elongation > DNA polymerase delta complex (10); Cell cycle organisation > DNA replication > elongation > DNA polymerase epsilon complex (6); Cell cycle organisation > DNA replication > elongation > DNA-tracking platform (12); Cell cycle organisation > DNA replication > elongation > single-stranded-DNA binding RPA complex (12)

Cell cycle organisation > DNA replication > elongation > DNA polymerase alpha complex (9):
PH02Gene14947, PH02Gene20150, PH02Gene22319, PH02Gene31061, PH02Gene33840, PH02Gene37503, PH02Gene44482, PH02Gene44559, PH02Gene50971

Cell cycle organisation > DNA replication > elongation > DNA polymerase delta complex (10):
PH02Gene07194, PH02Gene23093, PH02Gene00860, PH02Gene20499, PH02Gene47669, PH02Gene48245, PH02Gene16237, PH02Gene22763, PH02Gene29412, PH02Gene32448

Cell cycle organisation > DNA replication > elongation > DNA polymerase epsilon complex (6):
PH02Gene03145 PH02Gene30940 PH02Gene33211 PH02Gene41955 PH02Gene45781 PH02Gene47462

Cell cycle organisation > DNA replication > elongation > DNA-tracking platform (12):
- PH02Gene00568
- PH02Gene01902
- PH02Gene05832
- PH02Gene06405
- PH02Gene06704
- PH02Gene11283
- PH02Gene15176
- PH02Gene15814
- PH02Gene21353
- PH02Gene32591
- PH02Gene36643
- PH02Gene48173

Cell cycle organisation > DNA replication > elongation > single-stranded-DNA binding RPA complex (12):
PH02Gene02716 PH02Gene07460 PH02Gene08820 PH02Gene08972 PH02Gene14407 PH02Gene16319 PH02Gene19819 PH02Gene28835 PH02Gene29871 PH02Gene33581 PH02Gene34198 PH02Gene35289
